Capsidiol biosynthesis

Organism: Pinus taeda
Source: Plant Reactome R-PTA-1119499; GO: phytoalexin biosynthetic process (GO:0052315)

Inferred computationally, by protein orthology, from the curated rice pathway; names of forms and residue numbers follow that pathway's proteins.

Parent pathway: Secondary metabolism

Steps:

(1) trans-trans farnesyl diphosphate>5-epi-aristolochene+diphosphate
Equation: FAPP => 5-epi-aristolochene + PPi
Compartment: cytosol
Catalyst: Homologues of terpene synthase (LOC_OS03G31430.1), aristolochene synthase activity (EC 4.2.3.9)
Where:
  FAPP = 2-trans,6-trans-farnesyl diphosphate(3-)
  Homologues of terpene synthase (LOC_OS03G31430.1) = any of PITA_000075203-RA, PITA_000080108-RA, PITA_000054694-RA, PITA_000009657-RA, PITA_000080668-RA, PITA_000002172-RA, PITA_000043726-RA, PITA_000036892-RA, PITA_000019683-RA, PITA_000081120-RA, PITA_000059870-RA, PITA_000081290-RA, PITA_000089555-RA, PITA_000090556-RA, PITA_000046233-RA, PITA_000072099-RA, PITA_000011883-RA, PITA_000004755-RA, PITA_000003971-RA, PITA_000000451-RA, PITA_000022845-RA, PITA_000034703-RA, PITA_000046556-RA, PITA_000068640-RA, PITA_000080390-RA, PITA_000090552-RA, PITA_000033455-RA, PITA_000083789-RA, PITA_000079471-RA, PITA_000063608-RA, PITA_000082031-RA, PITA_000064284-RA, PITA_000073888-RA, PITA_000053256-RA, PITA_000003968-RA, PITA_000002193-RA, PITA_000040152-RA, PITA_000020917-RA, PITA_000002173-RA, PITA_000071150-RA, PITA_000071802-RA, PITA_000000642-RA, PITA_000021128-RA, PITA_000054963-RA, PITA_000089087-RA, PITA_000060338-RA, PITA_000020636-RA, PITA_000020919-RA, PITA_000086597-RA, PITA_000090342-RA, PITA_000092527-RA, PITA_000020920-RA, PITA_000061595-RA, PITA_000075965-RA, PITA_000002810-RA, PITA_000087508-RA, PITA_000063085-RA, PITA_000043724-RA, PITA_000059893-RA

Members (59): PITA_000000451-RA, PITA_000000642-RA, PITA_000002172-RA, PITA_000002173-RA, PITA_000002193-RA, PITA_000002810-RA, PITA_000003968-RA, PITA_000003971-RA, PITA_000004755-RA, PITA_000009657-RA, PITA_000011883-RA, PITA_000019683-RA, PITA_000020636-RA, PITA_000020917-RA, PITA_000020919-RA, PITA_000020920-RA, PITA_000021128-RA, PITA_000022845-RA, PITA_000033455-RA, PITA_000034703-RA, PITA_000036892-RA, PITA_000040152-RA, PITA_000043724-RA, PITA_000043726-RA, PITA_000046233-RA, PITA_000046556-RA, PITA_000053256-RA, PITA_000054694-RA, PITA_000054963-RA, PITA_000059870-RA, PITA_000059893-RA, PITA_000060338-RA, PITA_000061595-RA, PITA_000063085-RA, PITA_000063608-RA, PITA_000064284-RA, PITA_000068640-RA, PITA_000071150-RA, PITA_000071802-RA, PITA_000072099-RA, PITA_000073888-RA, PITA_000075203-RA, PITA_000075965-RA, PITA_000079471-RA, PITA_000080108-RA, PITA_000080390-RA, PITA_000080668-RA, PITA_000081120-RA, PITA_000081290-RA, PITA_000082031-RA, PITA_000083789-RA, PITA_000086597-RA, PITA_000087508-RA, PITA_000089087-RA, PITA_000089555-RA, PITA_000090342-RA, PITA_000090552-RA, PITA_000090556-RA, PITA_000092527-RA